Protoheme biosynthesis in Metabacillus idriensis

Class: Porphyrin-containing compound metabolism. Proteins placed by automatic annotation (unreviewed entries).

Member: coproporphyrinogen III oxidase (coproporphyrin-forming) (EC 1.3.3.15). Genes: hemY (GJU41_01380, A0A6I2M3Q8)
  coproporphyrinogen III + 3 O2 = coproporphyrin III + 3 H2O2 [RHEA:43436]
Member: coproporphyrin ferrochelatase (EC 4.99.1.9). Genes: hemH (GJU41_01375, A0A6I2M3F4)
  Fe-coproporphyrin III + 2 H(+) = coproporphyrin III + Fe(2+) [RHEA:49572]
